One subsystem of EMBL GEMs Mycobacterium aurum, a genome-scale metabolic model of Mycobacterium aurum: 12 reactions and 8 genes.
The model file names no subsystems; reactions are grouped by the subsystem or pathway that their identifiers have in BiGG, VMH, KEGG or MetaCyc, so a group may be only a fragment of its pathway.

- H+ + NADPH + O2 + Palmitoyl-CoA (n-C16:0CoA) -> 2 H2O + Hexadecenoyl-CoA (n-C16:1CoA) + NADP+ in the cytosol. Palmitoyl CoA desaturase  n C160CoA   n C161CoA (EC 1.14.19.1), encoded by WP_087020282.1.
- H+ + NADPH + O2 + Stearoyl-CoA (n-C18:0CoA) -> 2 H2O + NADP+ + Octadecenoyl-CoA (n-C18:1CoA) in the cytosol. Stearoyl CoA desaturase  n C180CoA   n C181CoA (EC 1.14.19.1), encoded by WP_087026368.1 or WP_087027265.1.
- ATP + 7 CoA + 6 FAD + 6 H2O + 6 NAD+ + Tetradecanoate (n-C14:0) -> 7 Acetyl-CoA + AMP + 6 FADH2 + 6 H+ + 6 NADH + Diphosphate in the cytosol. Fatty acid oxidation (tetradecanoate), encoded by WP_087025584.1 and WP_087027194.1 and WP_087030695.1 and WP_087031151.1.
- ATP + 9 CoA + 7 FAD + 8 H2O + 8 NAD+ + Octadecenoate (n-C18:1) -> 9 Acetyl-CoA + AMP + 7 FADH2 + 8 H+ + 8 NADH + Diphosphate in the cytosol. FAO10, encoded by WP_087025584.1 and WP_087027194.1 and WP_087030695.1 and WP_087031151.1.
- ATP + 8 CoA + 6 FAD + 7 H2O + Hexadecenoate (n-C16:1) + 7 NAD+ -> 8 Acetyl-CoA + AMP + 6 FADH2 + 7 H+ + 7 NADH + Diphosphate in the cytosol. FAO11, encoded by WP_087025584.1 and WP_087027194.1 and WP_087030695.1 and WP_087031151.1.
- H+ + Malonyl-CoA -> Acetyl-CoA + CO2 in the cytosol. Malonyl-CoA Decarboxylase cytoplasmic (EC 4.1.1.9), encoded by WP_087021071.1.
- H2O + Phosphatidyl 1D myo inositol -> 1,2-Diacyl-sn-glycerol (dihexadecanoyl, n-C16:0) + H+ + 1D-myo-Inositol 1-phosphate in the cytosol. PLCD, no gene assigned.
- H2O + Phosphatidylethanolamine (dihexadecanoyl, n-C16:0) -> 2-Acyl-sn-glycero-3-phosphoethanolamine (n-C16:0) + H+ + Hexadecanoate (n-C16:0) in the cytosol. PLIPA1E160 (EC 3.1.1.32), no gene assigned.
- ATP + 8 CoA + 7 FAD + 7 H2O + Hexadecanoate (n-C16:0) + 7 NAD+ -> 8 Acetyl-CoA + AMP + 7 FADH2 + 7 H+ + 7 NADH + Diphosphate in the cytosol. Fatty acid oxidation (n-C16:0), encoded by WP_087025584.1 and WP_087027194.1 and WP_087030695.1 and WP_087031151.1.
- H2O + Phosphatidylethanolamine (dioctadecanoyl, n-C18:0) -> 2-Acyl-sn-glycero-3-phosphoethanolamine (n-C18:0) + H+ + Octadecanoate (n-C18:0) in the cytosol. PLIPA1E180 (EC 3.1.1.32), no gene assigned.
- ATP + 9 CoA + 8 FAD + 8 H2O + 8 NAD+ + Octadecanoate (n-C18:0) -> 9 Acetyl-CoA + AMP + 8 FADH2 + 8 H+ + 8 NADH + Diphosphate in the cytosol. Fatty acid oxidation (octadecanoate), encoded by WP_087025584.1 and WP_087027194.1 and WP_087030695.1 and WP_087031151.1.
- 3 H+ + Malonyl-CoA + 2 NADPH + Octadecanoate (n-C18:0) -> CO2 + CoA + H2O + 2 NADP+ + Arachidic acid in the cytosol. FAS200, no gene assigned.

Subsystem: Fatty Acid Metabolism